Glycerophospholipid metabolism - Pandoraea faecigallinarum
KEGG pathway pfg00564
Organism: Pandoraea faecigallinarum (Prokaryotes > Bacteria > Betaproteobacteria > Pandoraea)
The steps and any description are KEGG's general ones. This genome's genes are matched to them by orthology.
Class: Metabolism > Lipid metabolism

[Phosphatidylethanolamine (PE) biosynthesis, PA => PS => PE (module M00093, complete in this genome)]
1) Phosphatidate => CDP-diacylglycerol. CTP + Phosphatidate <=> Diphosphate + CDP-diacylglycerol (R01799, EC 2.7.7.41). Catalysed by phosphatidate cytidylyltransferase: AB870_21515.
2) CDP-diacylglycerol => Phosphatidylserine. CDP-diacylglycerol + L-Serine <=> CMP + Phosphatidylserine (R01800, EC 2.7.8.8). Catalysed by CDP-diacylglycerol---serine O-phosphatidyltransferase: AB870_01910.
3) Phosphatidylserine => Phosphatidylethanolamine. Phosphatidylserine <=> Phosphatidylethanolamine + CO2 (R02055, EC 4.1.1.65). Catalysed by phosphatidylserine decarboxylase: AB870_01915, AB870_22925.

[Further reactions]
Phosphatidylcholine => Phosphatidate. Phosphatidylcholine + H2O <=> Phosphatidate + Choline (R01310, EC 3.1.4.4). Catalysed by phospholipase D1/2: AB870_00235.
1,2-Diacyl-sn-glycerol => Phosphatidate. ATP + 1,2-Diacyl-sn-glycerol <=> ADP + Phosphatidate (R02240, EC 2.7.1.107). Catalysed by diacylglycerol kinase (ATP): AB870_01970.
sn-Glycero-3-phosphocholine => sn-Glycerol 3-phosphate + Choline. sn-Glycero-3-phosphocholine + H2O <=> Choline + sn-Glycerol 3-phosphate (R01030, EC 3.1.4.46). Catalysed by glycerophosphoryl diester phosphodiesterase: AB870_05830.
sn-Glycerol 3-phosphate <=> Glycerone phosphate. sn-Glycerol 3-phosphate + NAD+ <=> Glycerone phosphate + NADH + H+ (R00842, EC 1.1.1.94). Catalysed by glycerol-3-phosphate dehydrogenase (NAD(P)+): AB870_13850.
1-Acyl-sn-glycerol 3-phosphate => Phosphatidate. Phosphatidate + CoA <=> 1-Acyl-sn-glycerol 3-phosphate + Acyl-CoA (R02241, EC 2.3.1.51). Catalysed by 1-acyl-sn-glycerol-3-phosphate acyltransferase: AB870_07735, AB870_08035.
sn-Glycerol 3-phosphate <=> Glycerone phosphate. sn-Glycerol 3-phosphate + NADP+ <=> Glycerone phosphate + NADPH + H+ (R00844, EC 1.1.1.94). Catalysed by glycerol-3-phosphate dehydrogenase (NAD(P)+): AB870_13850.
sn-Glycerol 3-phosphate <=> Glycerone phosphate. sn-Glycerol 3-phosphate + FAD <=> Glycerone phosphate + FADH2 (R00848, EC 1.1.5.3). Catalysed by glycerol-3-phosphate dehydrogenase: AB870_02365.
sn-Glycerol 3-phosphate => 1-Acyl-sn-glycerol 3-phosphate. Acyl phosphate + sn-Glycerol 3-phosphate <=> 1-Acyl-sn-glycerol 3-phosphate + Orthophosphate (R12241, EC 2.3.1.275). Catalysed by acyl phosphate:glycerol-3-phosphate acyltransferase: AB870_06490.
Phosphatidylethanolamine => Phosphatidate. Phosphatidylethanolamine + H2O <=> Ethanolamine + Phosphatidate (R02051, EC 3.1.4.4). Catalysed by phospholipase D1/2: AB870_00235.
sn-Glycero-3-phosphoethanolamine => Ethanolamine + sn-Glycerol 3-phosphate. sn-Glycero-3-phosphoethanolamine + H2O <=> Ethanolamine + sn-Glycerol 3-phosphate (R01470, EC 3.1.4.46). Catalysed by glycerophosphoryl diester phosphodiesterase: AB870_05830.
CDP-diacylglycerol => Phosphatidylglycerophosphate. CDP-diacylglycerol + sn-Glycerol 3-phosphate <=> CMP + Phosphatidylglycerophosphate (R01801, EC 2.7.8.5). Catalysed by CDP-diacylglycerol---glycerol-3-phosphate 3-phosphatidyltransferase: AB870_07005.
Phosphatidylglycerophosphate => Phosphatidylglycerol. Phosphatidylglycerophosphate + H2O <=> Phosphatidylglycerol + Orthophosphate (R02029, EC 3.1.3.27). Catalysed by phosphatidylglycerophosphatase A: AB870_08240.
Phosphatidylglycerol => Cardiolipin. 2 Phosphatidylglycerol <=> Cardiolipin + Glycerol (R07390, EC 2.7.8.-). Catalysed by cardiolipin synthase A/B: AB870_15385, AB870_21420.
Phosphatidylglycerol => Cardiolipin. Phosphatidylglycerol + Phosphatidylethanolamine <=> Cardiolipin + Ethanolamine (R11062, EC 2.7.8.-). Catalysed by cardiolipin synthase C: AB870_10085.

[Compounds on the reference map, across all species]
Acyl-CoA; L-Serine; Acetaldehyde; sn-Glycerol 3-phosphate; Glycerone phosphate; Choline; Phosphatidylcholine; Ethanolamine; CDP-diacylglycerol; CDP-choline; Phosphatidylglycerol; Ethanolamine phosphate; Phosphatidylethanolamine; Phosphatidate; CDP-glycerol; CDP-ethanolamine; Choline phosphate; sn-Glycerol 1-phosphate; 1,2-Diacyl-sn-glycerol; sn-Glycero-3-phosphocholine; 1-Acyl-sn-glycerol 3-phosphate; 1-Phosphatidyl-D-myo-inositol; N-Methylethanolamine phosphate; sn-Glycero-3-phosphoethanolamine; Phosphatidyl-N-methylethanolamine; Acetylcholine; Phosphatidylserine; Acylglycerone phosphate; 1-Acylglycerophosphoinositol; L-Serine-phosphoethanolamine; Phosphatidylglycerophosphate; 2-Acyl-sn-glycerol 3-phosphate; 1-Acyl-sn-glycero-3-phosphocholine; 2-Acyl-sn-glycero-3-phosphocholine; Phosphatidyl-N-dimethylethanolamine; 1-Acyl-sn-glycero-3-phosphoethanolamine; 3-(O-Geranylgeranyl)-sn-glycerol 1-phosphate; 2,3-Bis-(O-geranylgeranyl)-sn-glycerol 1-phosphate; 2-Acyl-sn-glycero-3-phosphoethanolamine; 2-Acyl-sn-glycero-3-phosphoserine; Aminoacyl-phosphatidylglycerol; Cardiolipin; Triethanolamine; Diethanolamine; Phosphodimethylethanolamine; CDP-2,3-bis-(O-geranylgeranyl)-sn-glycerol; 1-Acyl-sn-glycero-3-phosphoserine; 1-Acyl-sn-glycero-3-phosphoglycerol; Monolysocardiolipin; Diacylglycerylhomoserine; Diacylglyceryl-N,N,N-trimethylhomoserine; 2,3-Bis-(O-geranylgeranyl)-sn-glycero-1-phospho-L-serine; 2,3-Bis-(O-phytanyl)-sn-glycerol 1-phosphate; Heptaprenylglyceryl phosphate; Heptaprenylglycerol; Diacetylheptaprenylglycerol

[Modules complete in this genome]
Phosphatidylethanolamine (PE) biosynthesis, PA => PS => PE (M00093)

[Related pathways]
Glycolysis / Gluconeogenesis; Glycine, serine and threonine metabolism; Glycerolipid metabolism; Inositol phosphate metabolism; Pyruvate metabolism
